Pathway: Insulin secretion - Pongo pygmaeus (Bornean orangutan)
KEGG pathway ppyg04911
Organism: Pongo pygmaeus (Bornean orangutan) (Eukaryotes > Animals > Mammals > Primates)
Derived from the reference map by orthology, which does not show that the pathway is active here.
Class: Organismal Systems > Endocrine system

Interactions and regulation (reference wiring, genes placed by orthology)
  Key: -> activation, -| inhibition, => induced expression, =| repressed expression, --- binding, -+- dissociation, ..> indirect effect, -/- lost interaction, ... state change.
  ATP -| TRPM4; ABCC8
  Calcium cation -> CAMK2G group (CAMK2G, CAMK2D, CAMK2A, CAMK2B)
  GCG -> GLP1R
  GLP1R -> GNAS/129021438 [GNAS]
  GNAS/129021438 [GNAS] -> ADCY1 group (ADCY1, ADCY2, ADCY3, ADCY4, ADCY5, ADCY6, ADCY7, ADCY8, ADCY9)
  ADCY1 group -> 3',5'-Cyclic AMP
  3',5'-Cyclic AMP -> PRKACA/PRKACB/PRKACG; RAPGEF4
  PRKACA/PRKACB/PRKACG -> CREB1 group (CREB1, ATF2, ATF4, CREB3L1, CREB3L4, CREB3L3, CREB3L2, CREB3, CREB5, ATF6B, 129014315 [ATF4]); CACNA1D group (CACNA1D, CACNA1F, CACNA1S, 129009980 [CACNA1C]); PDX1; ITPR3
  PRKACA/PRKACB/PRKACG -| ABCC8
  PDX1 => INS
  CREB1 group => INS
  RAPGEF4 -> the complex of RIMS2 + PCLO; RYR2
  RAPGEF4 -| ABCC8
  the complex of RIMS2 + PCLO -> RAB3A
  GIP -> GPR119
  GPR119 -> GNAS/129021438 [GNAS]
  ADCYAP1 -> ADCYAP1R1
  ADCYAP1R1 -> GNAS/129021438 [GNAS]; GNA11/129044246 [GNAQ]
  GNA11/129044246 [GNAQ] -> PLCB3 group (PLCB3, PLCB2, PLCB4, PLCB1)
  PLCB3 group -> D-myo-Inositol 1,4,5-trisphosphate; Diacylglycerol
  D-myo-Inositol 1,4,5-trisphosphate -> ITPR3
  Diacylglycerol -> PRKCA/PRKCB/PRKCG
  CCK -> CCKAR
  CCKAR -> GNA11/129044246 [GNAQ]
  Acetylcholine -> CHRM3
  CHRM3 -> GNA11/129044246 [GNAQ]
  Fatty acid -> FFAR1
  FFAR1 -> GNA11/129044246 [GNAQ]

Genes
  ATP1A2 (129007354): (RefSeq) sodium/potassium-transporting ATPase subunit alpha-2 [K01539; EC 7.2.2.13]
  ATP1A4 (129012984): (RefSeq) sodium/potassium-transporting ATPase subunit alpha-4 [K01539; EC 7.2.2.13]
  ATP1A1 (129017546): (RefSeq) sodium/potassium-transporting ATPase subunit alpha-1 [K01539; EC 7.2.2.13]
  ATP1A3 (129019859): (RefSeq) sodium/potassium-transporting ATPase subunit alpha-3 isoform X1 [K01539; EC 7.2.2.13]
  ATP1B2 (129017829): sodium/potassium-transporting ATPase subunit beta [K01540]
  ATP1B4 (129025047): sodium/potassium-transporting ATPase subunit beta [K01540]
  ATP1B3 (129032631): sodium/potassium-transporting ATPase subunit beta [K01540]
  ATP1B1 (129040805): sodium/potassium-transporting ATPase subunit beta [K01540]
  PRKCA (129018207): (RefSeq) protein kinase C alpha type isoform X1 [K02677; EC 2.7.11.13]
  CHRM3 (129012523): muscarinic acetylcholine receptor M3 [K04131]
  CCKAR (129035644): cholecystokinin receptor type A [K04194]
  FFAR1 (129020444): free fatty acid receptor 1 [K04325]
  PRKACA (129019356): (RefSeq) cAMP-dependent protein kinase catalytic subunit alpha isoform X1 [K04345; EC 2.7.11.11]
  PRKACB (129034992): (RefSeq) cAMP-dependent protein kinase catalytic subunit beta isoform X1 [K04345; EC 2.7.11.11]
  PRKACG (129044040): (RefSeq) cAMP-dependent protein kinase catalytic subunit gamma [K04345; EC 2.7.11.11]
  RAPGEF4 (129031142): Rap guanine nucleotide exchange factor 4 [K04351]
  129014315: cyclic AMP-dependent transcription factor ATF-4 [K04374]
  ATF4 (129023445): cyclic AMP-dependent transcription factor ATF-4 [K04374]
  ATF2 (129031088): cyclic AMP-dependent transcription factor ATF-2 [K04450]
  CAMK2G (129006920): (RefSeq) calcium/calmodulin-dependent protein kinase type II subunit gamma isoform X1 [K04515; EC 2.7.11.17]
  CAMK2D (129035669): (RefSeq) calcium/calmodulin-dependent protein kinase type II subunit delta isoform X22 [K04515; EC 2.7.11.17]
  CAMK2A (129036724): (RefSeq) calcium/calmodulin-dependent protein kinase type II subunit alpha isoform X1 [K04515; EC 2.7.11.17]
  CAMK2B (129040335): (RefSeq) calcium/calmodulin-dependent protein kinase type II subunit beta isoform X1 [K04515; EC 2.7.11.17]
  INS (129007934): (RefSeq) insulin [K04526]
  STX1A (129040018): syntaxin 1A [K04560]
  GLP1R (129038563): glucagon-like peptide 1 receptor [K04581]
  ADCYAP1R1 (129041003): pituitary adenylate cyclase-activating polypeptide type I receptor isoform X1 [K04587]
  129021438: guanine nucleotide-binding protein G(s) subunit alpha [K04632]
  GNAS (129021439): guanine nucleotide-binding protein G(s) subunit alpha [K04632]
  129044246: guanine nucleotide-binding protein G(q) subunit alpha [K04634]
  GNA11 (129020216): guanine nucleotide-binding protein subunit alpha-11 [K04635]
  129009980: voltage-dependent calcium channel L type alpha-1C [K04850]
  CACNA1D (129034246): voltage-dependent calcium channel L type alpha-1D [K04851]
  CACNA1F (129023840): voltage-dependent calcium channel L type alpha-1F [K04853]
  CACNA1S (129019696): voltage-dependent calcium channel L type alpha-1S [K04857]
  KCNMA1 (129006191): potassium large conductance calcium-activated channel subfamily M alpha member 1 [K04936]
  KCNMB1 (129036884): potassium large conductance calcium-activated channel subfamily M beta member 1 [K04937]
  KCNMB2 (129033950): potassium large conductance calcium-activated channel subfamily M beta member 2 [K04938]
  KCNMB3 (129034091): potassium large conductance calcium-activated channel subfamily M beta member 3 [K04939]
  KCNMB4 (129010580): potassium large conductance calcium-activated channel subfamily M beta member 4 [K04941]
  KCNN1 (129020853): potassium intermediate/small conductance calcium-activated channel subfamily N member 1 [K04942]
  KCNN2 (129037232): potassium intermediate/small conductance calcium-activated channel subfamily N member 2 [K04943]
  KCNN3 (129018628): potassium intermediate/small conductance calcium-activated channel subfamily N member 3 [K04944]
  KCNN4 (129019923): potassium intermediate/small conductance calcium-activated channel subfamily N member 4 [K04945]
  ITPR3 (129037908): (RefSeq) inositol 1,4,5-trisphosphate receptor type 3 isoform X4 [K04960]
  RYR2 (129012309): ryanodine receptor 2 [K04962]
  TRPM4 (129020253): transient receptor potential cation channel subfamily M member 4 [K04979]
  KCNJ11 (129007646): potassium inwardly-rectifying channel subfamily J member 11 [K05004]
  ABCC8 (129007644): (RefSeq) ATP-binding cassette sub-family C member 8 isoform X3 [K05032]
  CCK (129033897): cholecystokinin [K05226]
  GIP (129018357): gastric inhibitory polypeptide [K05258]
  GCG (129031659): pro-glucagon [K05259]
  ADCYAP1 (129019130): pituitary adenylate cyclase-activating polypeptide isoform X1 [K05262]
  PLCB3 (129008805): (RefSeq) 1-phosphatidylinositol 4,5-bisphosphate phosphodiesterase beta-3 [K05858; EC 3.1.4.11]
  PLCB2 (129014406): (RefSeq) 1-phosphatidylinositol 4,5-bisphosphate phosphodiesterase beta-2 isoform X1 [K05858; EC 3.1.4.11]
  PLCB4 (129021599): (RefSeq) 1-phosphatidylinositol 4,5-bisphosphate phosphodiesterase beta-4 isoform X5 [K05858; EC 3.1.4.11]
  PLCB1 (129022097): (RefSeq) 1-phosphatidylinositol 4,5-bisphosphate phosphodiesterase beta-1 isoform X2 [K05858; EC 3.1.4.11]
  CREB1 (129031993): cyclic AMP-responsive element-binding protein 1 [K05870]
  SLC2A1 (129040519): (RefSeq) solute carrier family 2, facilitated glucose transporter member 1 [K07299]
  SLC2A2 (129032476): (RefSeq) solute carrier family 2, facilitated glucose transporter member 2 [K07593]
  PDX1 (129011484): insulin promoter factor 1 [K07594]
  RAB3A (129020786): Ras-related protein Rab-3A [K07882]
  ADCY1 (129040360): (RefSeq) adenylate cyclase type 1 [K08041; EC 4.6.1.1]
  ADCY2 (129036477): (RefSeq) adenylate cyclase type 2 isoform X1 [K08042; EC 4.6.1.1]
  ADCY3 (129030192): (RefSeq) adenylate cyclase type 3 isoform X1 [K08043; EC 4.6.1.1]
  ADCY4 (129012612): (RefSeq) adenylate cyclase type 4 isoform X1 [K08044; EC 4.6.1.1]
  ADCY5 (129032789): (RefSeq) adenylate cyclase type 5 isoform X1 [K08045; EC 4.6.1.1]
  ADCY6 (129009382): (RefSeq) adenylate cyclase type 6 isoform X2 [K08046; EC 4.6.1.1]
  ADCY7 (129015265): (RefSeq) adenylate cyclase type 7 [K08047; EC 4.6.1.1]
  ADCY8 (129043074): (RefSeq) adenylate cyclase type 8 isoform X1 [K08048; EC 4.6.1.1]
  ADCY9 (129016354): (RefSeq) adenylate cyclase type 9 isoform X2 [K08049; EC 4.6.1.1]
  GPR119 (129025159): glucose-dependent insulinotropic receptor [K08424]
  CREB5 (129040906): cyclic AMP-responsive element-binding protein 5 [K09047]
  CREB3L1 (129008044): cyclic AMP-responsive element-binding protein 3 [K09048]
  CREB3L4 (129019132): cyclic AMP-responsive element-binding protein 3 [K09048]
  CREB3L3 (129020317): cyclic AMP-responsive element-binding protein 3 [K09048]
  CREB3L2 (129040410): cyclic AMP-responsive element-binding protein 3 [K09048]
  CREB3 (129044236): cyclic AMP-responsive element-binding protein 3 [K09048]
  ATF6B (129039437): cyclic AMP-dependent transcription factor ATF-6 beta [K09049]
  GCK (129040338): (RefSeq) hexokinase-4 isoform X1 [K12407; EC 2.7.1.2]
  VAMP2 (129016930): vesicle-associated membrane protein 2 [K13504]
  RIMS2 (129043063): regulating synaptic membrane exocytosis protein 2 [K15297]
  PCLO (129040808): protein piccolo [K16882]
  SNAP25 (129021309): synaptosomal-associated protein 25 [K18211]
  PRKCB (129015694): (RefSeq) protein kinase C beta type isoform X1 [K19662; EC 2.7.11.13]
  PRKCG (129019849): (RefSeq) protein kinase C gamma type [K19663; EC 2.7.11.13]
